FMN biosynthesis in Jeotgalicoccus halotolerans

Class: Cofactor biosynthesis. Proteins placed by automatic annotation (unreviewed entries).

Sub-pathway: FMN from riboflavin (ATP route)
Step 1 of 1: riboflavin kinase (EC 2.7.1.26); FAD synthase (EC 2.7.7.2). Genes: DFR63_2035 (A0A3E0ATQ9)
  riboflavin + ATP = FMN + ADP + H(+) [RHEA:14357]
  FMN + ATP + H(+) = FAD + diphosphate [RHEA:17237]
